# Protein biosynthesis > organelle machinery > mitochondrial ribosome > large ribosomal subunit proteome > component mtRPL27

Organism: Calamus simplicifolius
Source: MapMan bin assignment (PLAZA 5.0)

Genes assigned to this bin (3):
- CALSI_Maker00019608
- CALSI_Maker00049392
- CALSI_Maker00050229

Identifier: 17.7.1.1.24
Parent bin: Protein biosynthesis > organelle machinery > mitochondrial ribosome > large ribosomal subunit proteome
